Organism: Panicum virgatum
Source: PlantRegMap (part 12 of 13)

Genes with the motif in their promoter, continued:
Pavir.9NG066200, Pavir.9NG066300, Pavir.9NG068100, Pavir.9NG068200, Pavir.9NG068300, Pavir.9NG069200, Pavir.9NG070200, Pavir.9NG070300, Pavir.9NG070700, Pavir.9NG070900, Pavir.9NG071000, Pavir.9NG071800, Pavir.9NG072300, Pavir.9NG072700, Pavir.9NG074000, Pavir.9NG074300, Pavir.9NG074400, Pavir.9NG074500, Pavir.9NG074700, Pavir.9NG074800, Pavir.9NG074900, Pavir.9NG075700, Pavir.9NG075800, Pavir.9NG075900, Pavir.9NG077000,
Pavir.9NG077100, Pavir.9NG077300, Pavir.9NG078400, Pavir.9NG079700, Pavir.9NG079800, Pavir.9NG080500, Pavir.9NG080700, Pavir.9NG080800, Pavir.9NG081000, Pavir.9NG081700, Pavir.9NG082000, Pavir.9NG082800, Pavir.9NG082900, Pavir.9NG083100, Pavir.9NG083500, Pavir.9NG083800, Pavir.9NG083900, Pavir.9NG084100, Pavir.9NG084200, Pavir.9NG084300, Pavir.9NG084700, Pavir.9NG085300, Pavir.9NG085500, Pavir.9NG085600, Pavir.9NG085900,
Pavir.9NG086200, Pavir.9NG086800, Pavir.9NG087100, Pavir.9NG088100, Pavir.9NG088400, Pavir.9NG088500, Pavir.9NG088800, Pavir.9NG089000, Pavir.9NG089500, Pavir.9NG089800, Pavir.9NG090700, Pavir.9NG091100, Pavir.9NG091400, Pavir.9NG092000, Pavir.9NG092200, Pavir.9NG092900, Pavir.9NG093200, Pavir.9NG093800, Pavir.9NG094900, Pavir.9NG095700, Pavir.9NG096400, Pavir.9NG097300, Pavir.9NG097400, Pavir.9NG098000, Pavir.9NG098300,
Pavir.9NG099400, Pavir.9NG099600, Pavir.9NG099800, Pavir.9NG100100, Pavir.9NG100200, Pavir.9NG100800, Pavir.9NG101200, Pavir.9NG101700, Pavir.9NG102300, Pavir.9NG102800, Pavir.9NG103300, Pavir.9NG103500, Pavir.9NG103900, Pavir.9NG104100, Pavir.9NG105600, Pavir.9NG105700, Pavir.9NG106100, Pavir.9NG106700, Pavir.9NG107400, Pavir.9NG107900, Pavir.9NG108600, Pavir.9NG109700, Pavir.9NG109900, Pavir.9NG110300, Pavir.9NG110400,
Pavir.9NG110700, Pavir.9NG110800, Pavir.9NG111500, Pavir.9NG111900, Pavir.9NG112200, Pavir.9NG112400, Pavir.9NG112800, Pavir.9NG113200, Pavir.9NG113900, Pavir.9NG114200, Pavir.9NG114800, Pavir.9NG115100, Pavir.9NG115400, Pavir.9NG116400, Pavir.9NG116600, Pavir.9NG117100, Pavir.9NG117400, Pavir.9NG117600, Pavir.9NG117700, Pavir.9NG118700, Pavir.9NG119100, Pavir.9NG119200, Pavir.9NG119500, Pavir.9NG119800, Pavir.9NG119900,
Pavir.9NG120100, Pavir.9NG120600, Pavir.9NG121200, Pavir.9NG121600, Pavir.9NG122100, Pavir.9NG122700, Pavir.9NG124000, Pavir.9NG124600, Pavir.9NG125200, Pavir.9NG125600, Pavir.9NG126000, Pavir.9NG126800, Pavir.9NG127000, Pavir.9NG127400, Pavir.9NG127500, Pavir.9NG128000, Pavir.9NG128300, Pavir.9NG128700, Pavir.9NG128800, Pavir.9NG129300, Pavir.9NG129400, Pavir.9NG130300, Pavir.9NG130800, Pavir.9NG131000, Pavir.9NG131100,
Pavir.9NG131300, Pavir.9NG132000, Pavir.9NG132200, Pavir.9NG132300, Pavir.9NG132500, Pavir.9NG132800, Pavir.9NG133000, Pavir.9NG133200, Pavir.9NG133300, Pavir.9NG134100, Pavir.9NG134500, Pavir.9NG134800, Pavir.9NG134900, Pavir.9NG135500, Pavir.9NG135600, Pavir.9NG135700, Pavir.9NG136000, Pavir.9NG136100, Pavir.9NG136300, Pavir.9NG137100, Pavir.9NG137500, Pavir.9NG138600, Pavir.9NG139100, Pavir.9NG139400, Pavir.9NG140100,
Pavir.9NG140700, Pavir.9NG141000, Pavir.9NG141600, Pavir.9NG141700, Pavir.9NG142100, Pavir.9NG142400, Pavir.9NG145100, Pavir.9NG145200, Pavir.9NG145800, Pavir.9NG146000, Pavir.9NG146100, Pavir.9NG147000, Pavir.9NG147400, Pavir.9NG148200, Pavir.9NG148300, Pavir.9NG149500, Pavir.9NG149800, Pavir.9NG149900, Pavir.9NG150200, Pavir.9NG150600, Pavir.9NG150900, Pavir.9NG151200, Pavir.9NG151300, Pavir.9NG151500, Pavir.9NG151600,
Pavir.9NG152500, Pavir.9NG152900, Pavir.9NG153700, Pavir.9NG154200, Pavir.9NG154900, Pavir.9NG155200, Pavir.9NG155700, Pavir.9NG155900, Pavir.9NG156200, Pavir.9NG157400, Pavir.9NG158200, Pavir.9NG158400, Pavir.9NG158700, Pavir.9NG159400, Pavir.9NG160200, Pavir.9NG160300, Pavir.9NG160700, Pavir.9NG161600, Pavir.9NG161700, Pavir.9NG161900, Pavir.9NG162600, Pavir.9NG162700, Pavir.9NG162800, Pavir.9NG163600, Pavir.9NG164800,
Pavir.9NG164900, Pavir.9NG165400, Pavir.9NG165700, Pavir.9NG165800, Pavir.9NG166100, Pavir.9NG166600, Pavir.9NG166700, Pavir.9NG167600, Pavir.9NG168100, Pavir.9NG168600, Pavir.9NG168700, Pavir.9NG169100, Pavir.9NG170000, Pavir.9NG170200, Pavir.9NG170500, Pavir.9NG170800, Pavir.9NG171000, Pavir.9NG171500, Pavir.9NG171700, Pavir.9NG172000, Pavir.9NG172200, Pavir.9NG172500, Pavir.9NG173200, Pavir.9NG173600, Pavir.9NG173700,
Pavir.9NG174000, Pavir.9NG174500, Pavir.9NG174700, Pavir.9NG175000, Pavir.9NG175200, Pavir.9NG175300, Pavir.9NG175400, Pavir.9NG175500, Pavir.9NG175900, Pavir.9NG176800, Pavir.9NG177000, Pavir.9NG180700, Pavir.9NG181200, Pavir.9NG181500, Pavir.9NG182200, Pavir.9NG182900, Pavir.9NG183400, Pavir.9NG183700, Pavir.9NG184800, Pavir.9NG185000, Pavir.9NG185300, Pavir.9NG185400, Pavir.9NG185500, Pavir.9NG185900, Pavir.9NG186000,
Pavir.9NG186500, Pavir.9NG186700, Pavir.9NG187900, Pavir.9NG188200, Pavir.9NG189100, Pavir.9NG189200, Pavir.9NG189800, Pavir.9NG189900, Pavir.9NG190000, Pavir.9NG190200, Pavir.9NG190800, Pavir.9NG191000, Pavir.9NG191700, Pavir.9NG191800, Pavir.9NG191900, Pavir.9NG192200, Pavir.9NG193700, Pavir.9NG194000, Pavir.9NG194200, Pavir.9NG194300, Pavir.9NG195700, Pavir.9NG196000, Pavir.9NG196300, Pavir.9NG196500, Pavir.9NG197200,
Pavir.9NG197600, Pavir.9NG197700, Pavir.9NG198200, Pavir.9NG199600, Pavir.9NG199900, Pavir.9NG200000, Pavir.9NG200200, Pavir.9NG200900, Pavir.9NG201700, Pavir.9NG201900, Pavir.9NG202200, Pavir.9NG202300, Pavir.9NG203500, Pavir.9NG204100, Pavir.9NG204400, Pavir.9NG206500, Pavir.9NG206800, Pavir.9NG206900, Pavir.9NG207300, Pavir.9NG207600, Pavir.9NG208500, Pavir.9NG209700, Pavir.9NG209900, Pavir.9NG211300, Pavir.9NG212000,
Pavir.9NG212100, Pavir.9NG213300, Pavir.9NG213400, Pavir.9NG214100, Pavir.9NG215100, Pavir.9NG215200, Pavir.9NG216000, Pavir.9NG217100, Pavir.9NG217300, Pavir.9NG217500, Pavir.9NG218100, Pavir.9NG218200, Pavir.9NG218700, Pavir.9NG219000, Pavir.9NG219500, Pavir.9NG220200, Pavir.9NG220300, Pavir.9NG220400, Pavir.9NG220500, Pavir.9NG221700, Pavir.9NG222100, Pavir.9NG222200, Pavir.9NG222400, Pavir.9NG222700, Pavir.9NG222900,
Pavir.9NG223200, Pavir.9NG223500, Pavir.9NG223900, Pavir.9NG224300, Pavir.9NG224700, Pavir.9NG224800, Pavir.9NG225200, Pavir.9NG225600, Pavir.9NG225800, Pavir.9NG225900, Pavir.9NG227400, Pavir.9NG227800, Pavir.9NG228400, Pavir.9NG228700, Pavir.9NG228800, Pavir.9NG229100, Pavir.9NG229600, Pavir.9NG229800, Pavir.9NG229900, Pavir.9NG230100, Pavir.9NG230200, Pavir.9NG230700, Pavir.9NG231200, Pavir.9NG232300, Pavir.9NG233300,
Pavir.9NG233500, Pavir.9NG234500, Pavir.9NG234700, Pavir.9NG235100, Pavir.9NG235500, Pavir.9NG236800, Pavir.9NG237000, Pavir.9NG238100, Pavir.9NG238200, Pavir.9NG239200, Pavir.9NG239400, Pavir.9NG241300, Pavir.9NG241900, Pavir.9NG242000, Pavir.9NG242100, Pavir.9NG242400, Pavir.9NG243100, Pavir.9NG243200, Pavir.9NG243600, Pavir.9NG243700, Pavir.9NG244900, Pavir.9NG245100, Pavir.9NG245200, Pavir.9NG245300, Pavir.9NG245400,
Pavir.9NG246200, Pavir.9NG246800, Pavir.9NG246900, Pavir.9NG247000, Pavir.9NG247300, Pavir.9NG247400, Pavir.9NG248600, Pavir.9NG250100, Pavir.9NG251700, Pavir.9NG253200, Pavir.9NG254200, Pavir.9NG254300, Pavir.9NG254900, Pavir.9NG255000, Pavir.9NG256100, Pavir.9NG256500, Pavir.9NG257300, Pavir.9NG258400, Pavir.9NG258600, Pavir.9NG258800, Pavir.9NG259300, Pavir.9NG259400, Pavir.9NG260500, Pavir.9NG260700, Pavir.9NG261800,
Pavir.9NG262700, Pavir.9NG262900, Pavir.9NG263200, Pavir.9NG263300, Pavir.9NG264300, Pavir.9NG264400, Pavir.9NG264500, Pavir.9NG264600, Pavir.9NG265100, Pavir.9NG265200, Pavir.9NG265300, Pavir.9NG265600, Pavir.9NG266400, Pavir.9NG266500, Pavir.9NG267300, Pavir.9NG267400, Pavir.9NG267800, Pavir.9NG268200, Pavir.9NG268400, Pavir.9NG268700, Pavir.9NG269200, Pavir.9NG269300, Pavir.9NG270200, Pavir.9NG270400, Pavir.9NG270600,
Pavir.9NG270700, Pavir.9NG271000, Pavir.9NG272100, Pavir.9NG272200, Pavir.9NG274400, Pavir.9NG275400, Pavir.9NG275900, Pavir.9NG276700, Pavir.9NG277200, Pavir.9NG277500, Pavir.9NG278500, Pavir.9NG278600, Pavir.9NG278800, Pavir.9NG278900, Pavir.9NG280300, Pavir.9NG281100, Pavir.9NG281300, Pavir.9NG283200, Pavir.9NG283500, Pavir.9NG283800, Pavir.9NG284200, Pavir.9NG284700, Pavir.9NG285200, Pavir.9NG287000, Pavir.9NG287400,
Pavir.9NG287500, Pavir.9NG288400, Pavir.9NG288500, Pavir.9NG289600, Pavir.9NG289700, Pavir.9NG289800, Pavir.9NG290000, Pavir.9NG290700, Pavir.9NG291000, Pavir.9NG291900, Pavir.9NG292200, Pavir.9NG292300, Pavir.9NG293400, Pavir.9NG293700, Pavir.9NG293900, Pavir.9NG294400, Pavir.9NG294700, Pavir.9NG295200, Pavir.9NG295300, Pavir.9NG295900, Pavir.9NG296300, Pavir.9NG296700, Pavir.9NG297000, Pavir.9NG297100, Pavir.9NG297400,
Pavir.9NG298300, Pavir.9NG299700, Pavir.9NG300900, Pavir.9NG301500, Pavir.9NG301800, Pavir.9NG302000, Pavir.9NG302500, Pavir.9NG303000, Pavir.9NG303700, Pavir.9NG304000, Pavir.9NG304300, Pavir.9NG304500, Pavir.9NG305900, Pavir.9NG306700, Pavir.9NG306800, Pavir.9NG307300, Pavir.9NG307700, Pavir.9NG307800, Pavir.9NG308200, Pavir.9NG308400, Pavir.9NG309600, Pavir.9NG310500, Pavir.9NG310900, Pavir.9NG311100, Pavir.9NG311300,
Pavir.9NG312500, Pavir.9NG312600, Pavir.9NG313600, Pavir.9NG315200, Pavir.9NG315900, Pavir.9NG316100, Pavir.9NG316500, Pavir.9NG316800, Pavir.9NG317200, Pavir.9NG318100, Pavir.9NG318300, Pavir.9NG320400, Pavir.9NG320900, Pavir.9NG321000, Pavir.9NG321100, Pavir.9NG321500, Pavir.9NG321600, Pavir.9NG322000, Pavir.9NG325200, Pavir.9NG325600, Pavir.9NG326600, Pavir.9NG327500, Pavir.9NG328800, Pavir.9NG331400, Pavir.9NG331600,
Pavir.9NG332600, Pavir.9NG332700, Pavir.9NG332800, Pavir.9NG335700, Pavir.9NG336100, Pavir.9NG339400, Pavir.9NG339800, Pavir.9NG340100, Pavir.9NG341100, Pavir.9NG341500, Pavir.9NG342300, Pavir.9NG342400, Pavir.9NG342500, Pavir.9NG342600, Pavir.9NG342700, Pavir.9NG342900, Pavir.9NG343000, Pavir.9NG343300, Pavir.9NG343400, Pavir.9NG346400, Pavir.9NG347000, Pavir.9NG348400, Pavir.9NG348500, Pavir.9NG349400, Pavir.9NG349600,
Pavir.9NG349800, Pavir.9NG350100, Pavir.9NG350300, Pavir.9NG350400, Pavir.9NG351100, Pavir.9NG351500, Pavir.9NG351700, Pavir.9NG352000, Pavir.9NG352200, Pavir.9NG353400, Pavir.9NG354000, Pavir.9NG354100, Pavir.9NG354400, Pavir.9NG357400, Pavir.9NG357800, Pavir.9NG358300, Pavir.9NG358800, Pavir.9NG359200, Pavir.9NG360000, Pavir.9NG360200, Pavir.9NG360700, Pavir.9NG361600, Pavir.9NG361800, Pavir.9NG361900, Pavir.9NG362400,
Pavir.9NG362700, Pavir.9NG364700, Pavir.9NG365100, Pavir.9NG365500, Pavir.9NG366100, Pavir.9NG366400, Pavir.9NG367600, Pavir.9NG368200, Pavir.9NG369300, Pavir.9NG369400, Pavir.9NG370200, Pavir.9NG370500, Pavir.9NG370900, Pavir.9NG372000, Pavir.9NG372200, Pavir.9NG372800, Pavir.9NG373500, Pavir.9NG373900, Pavir.9NG374000, Pavir.9NG374400, Pavir.9NG374500, Pavir.9NG375000, Pavir.9NG375100, Pavir.9NG375200, Pavir.9NG375400,
Pavir.9NG375500, Pavir.9NG375600, Pavir.9NG375900, Pavir.9NG377100, Pavir.9NG377200, Pavir.9NG378100, Pavir.9NG380000, Pavir.9NG381000, Pavir.9NG382200, Pavir.9NG382300, Pavir.9NG382500, Pavir.9NG382700, Pavir.9NG383800, Pavir.9NG384100, Pavir.9NG384300, Pavir.9NG384600, Pavir.9NG384800, Pavir.9NG385100, Pavir.9NG385500, Pavir.9NG386200, Pavir.9NG387000, Pavir.9NG387100, Pavir.9NG387300, Pavir.9NG387600, Pavir.9NG389300,
Pavir.9NG390200, Pavir.9NG390500, Pavir.9NG390600, Pavir.9NG391000, Pavir.9NG391600, Pavir.9NG392400, Pavir.9NG392800, Pavir.9NG393000, Pavir.9NG393400, Pavir.9NG394300, Pavir.9NG394500, Pavir.9NG395000, Pavir.9NG395100, Pavir.9NG395200, Pavir.9NG395400, Pavir.9NG396500, Pavir.9NG396600, Pavir.9NG397000, Pavir.9NG397400, Pavir.9NG398000, Pavir.9NG398200, Pavir.9NG399600, Pavir.9NG401300, Pavir.9NG402000, Pavir.9NG402400,
Pavir.9NG403100, Pavir.9NG403200, Pavir.9NG403900, Pavir.9NG404800, Pavir.9NG405100, Pavir.9NG405400, Pavir.9NG406000, Pavir.9NG406300, Pavir.9NG406900, Pavir.9NG408300, Pavir.9NG408400, Pavir.9NG408900, Pavir.9NG410600, Pavir.9NG410800, Pavir.9NG411000, Pavir.9NG412900, Pavir.9NG413300, Pavir.9NG415300, Pavir.9NG416000, Pavir.9NG416500, Pavir.9NG417600, Pavir.9NG418400, Pavir.9NG418500, Pavir.9NG418800, Pavir.9NG418900,
Pavir.9NG419900, Pavir.9NG420400, Pavir.9NG420900, Pavir.9NG423000, Pavir.9NG423500, Pavir.9NG425400, Pavir.9NG426100, Pavir.9NG429000, Pavir.9NG429300, Pavir.9NG430100, Pavir.9NG430500, Pavir.9NG431500, Pavir.9NG431700, Pavir.9NG432000, Pavir.9NG432200, Pavir.9NG432300, Pavir.9NG432800, Pavir.9NG433600, Pavir.9NG435000, Pavir.9NG435200, Pavir.9NG435300, Pavir.9NG435800, Pavir.9NG435900, Pavir.9NG436200, Pavir.9NG437700,
Pavir.9NG438400, Pavir.9NG438800, Pavir.9NG439400, Pavir.9NG439500, Pavir.9NG439600, Pavir.9NG439700, Pavir.9NG439900, Pavir.9NG440100, Pavir.9NG440600, Pavir.9NG441500, Pavir.9NG442000, Pavir.9NG442500, Pavir.9NG442600, Pavir.9NG443000, Pavir.9NG443500, Pavir.9NG444700, Pavir.9NG445500, Pavir.9NG445600, Pavir.9NG445700, Pavir.9NG446200, Pavir.9NG446300, Pavir.9NG446500, Pavir.9NG447000, Pavir.9NG447100, Pavir.9NG447400,
Pavir.9NG447900, Pavir.9NG448200, Pavir.9NG448700, Pavir.9NG450000, Pavir.9NG452000, Pavir.9NG452100, Pavir.9NG452200, Pavir.9NG452700, Pavir.9NG452800, Pavir.9NG453700, Pavir.9NG454100, Pavir.9NG454400, Pavir.9NG454900, Pavir.9NG455800, Pavir.9NG456400, Pavir.9NG456500, Pavir.9NG457100, Pavir.9NG457500, Pavir.9NG458500, Pavir.9NG459700, Pavir.9NG460600, Pavir.9NG460800, Pavir.9NG462700, Pavir.9NG463100, Pavir.9NG463200,
Pavir.9NG463300, Pavir.9NG463900, Pavir.9NG464400, Pavir.9NG464600, Pavir.9NG465300, Pavir.9NG465400, Pavir.9NG465700, Pavir.9NG465800, Pavir.9NG465900, Pavir.9NG466000, Pavir.9NG466100, Pavir.9NG466900, Pavir.9NG467700, Pavir.9NG468200, Pavir.9NG468400, Pavir.9NG469000, Pavir.9NG469100, Pavir.9NG469200, Pavir.9NG469400, Pavir.9NG469700, Pavir.9NG471100, Pavir.9NG471200, Pavir.9NG471300, Pavir.9NG471700, Pavir.9NG472800,
Pavir.9NG475900, Pavir.9NG476600, Pavir.9NG476700, Pavir.9NG477700, Pavir.9NG477900, Pavir.9NG478000, Pavir.9NG478300, Pavir.9NG478500, Pavir.9NG478600, Pavir.9NG479500, Pavir.9NG480100, Pavir.9NG480200, Pavir.9NG481600, Pavir.9NG483900, Pavir.9NG484600, Pavir.9NG485700, Pavir.9NG485800, Pavir.9NG487300, Pavir.9NG487500, Pavir.9NG487600, Pavir.9NG488300, Pavir.9NG488400, Pavir.9NG489100, Pavir.9NG489400, Pavir.9NG490300,
Pavir.9NG490500, Pavir.9NG490900, Pavir.9NG491300, Pavir.9NG491400, Pavir.9NG491700, Pavir.9NG492200, Pavir.9NG493200, Pavir.9NG493400, Pavir.9NG493800, Pavir.9NG494200, Pavir.9NG494400, Pavir.9NG496200, Pavir.9NG496500, Pavir.9NG496800, Pavir.9NG497400, Pavir.9NG498100, Pavir.9NG498300, Pavir.9NG498600, Pavir.9NG499000, Pavir.9NG499600, Pavir.9NG500000, Pavir.9NG500400, Pavir.9NG502500, Pavir.9NG503200, Pavir.9NG504300,
Pavir.9NG505000, Pavir.9NG505100, Pavir.9NG505300, Pavir.9NG505600, Pavir.9NG506500, Pavir.9NG506800, Pavir.9NG508200, Pavir.9NG508500, Pavir.9NG509300, Pavir.9NG509600, Pavir.9NG509700, Pavir.9NG510100, Pavir.9NG511900, Pavir.9NG513100, Pavir.9NG513200, Pavir.9NG514000, Pavir.9NG514100, Pavir.9NG514400, Pavir.9NG515500, Pavir.9NG515700, Pavir.9NG516000, Pavir.9NG516300, Pavir.9NG516500, Pavir.9NG516800, Pavir.9NG517500,
Pavir.9NG517700, Pavir.9NG518300, Pavir.9NG518400, Pavir.9NG518500, Pavir.9NG518600, Pavir.9NG518900, Pavir.9NG519300, Pavir.9NG519700, Pavir.9NG519800, Pavir.9NG519900, Pavir.9NG520500, Pavir.9NG520600, Pavir.9NG521100, Pavir.9NG523500, Pavir.9NG523900, Pavir.9NG524900, Pavir.9NG525100, Pavir.9NG525400, Pavir.9NG526500, Pavir.9NG527200, Pavir.9NG527300, Pavir.9NG527700, Pavir.9NG528200, Pavir.9NG528500, Pavir.9NG528600,
Pavir.9NG528700, Pavir.9NG528800, Pavir.9NG530900, Pavir.9NG531700, Pavir.9NG532300, Pavir.9NG532400, Pavir.9NG532600, Pavir.9NG532800, Pavir.9NG533500, Pavir.9NG533600, Pavir.9NG534000, Pavir.9NG534100, Pavir.9NG534800, Pavir.9NG535200, Pavir.9NG536800, Pavir.9NG537600, Pavir.9NG538100, Pavir.9NG538200, Pavir.9NG538500, Pavir.9NG539000, Pavir.9NG539400, Pavir.9NG539800, Pavir.9NG540100, Pavir.9NG540300, Pavir.9NG540700,
Pavir.9NG543200, Pavir.9NG545100, Pavir.9NG545200, Pavir.9NG545700, Pavir.9NG545900, Pavir.9NG546000, Pavir.9NG546100, Pavir.9NG546500, Pavir.9NG547000, Pavir.9NG547300, Pavir.9NG547400, Pavir.9NG548100, Pavir.9NG549100, Pavir.9NG549400, Pavir.9NG550000, Pavir.9NG550600, Pavir.9NG550800, Pavir.9NG551300, Pavir.9NG552100, Pavir.9NG552800, Pavir.9NG552900, Pavir.9NG553000, Pavir.9NG553800, Pavir.9NG555200, Pavir.9NG555300,
Pavir.9NG557400, Pavir.9NG558000, Pavir.9NG558100, Pavir.9NG558900, Pavir.9NG559100, Pavir.9NG559200, Pavir.9NG559300, Pavir.9NG560200, Pavir.9NG561400, Pavir.9NG561900, Pavir.9NG562900, Pavir.9NG563700, Pavir.9NG564300, Pavir.9NG564700, Pavir.9NG565500, Pavir.9NG565600, Pavir.9NG565900, Pavir.9NG566500, Pavir.9NG567000, Pavir.9NG567200, Pavir.9NG568200, Pavir.9NG568700, Pavir.9NG569300, Pavir.9NG570200, Pavir.9NG570500,
Pavir.9NG570800, Pavir.9NG571000, Pavir.9NG571100, Pavir.9NG571200, Pavir.9NG571300, Pavir.9NG572300, Pavir.9NG572600, Pavir.9NG572700, Pavir.9NG572800, Pavir.9NG573600, Pavir.9NG574200, Pavir.9NG574300, Pavir.9NG574500, Pavir.9NG574900, Pavir.9NG575000, Pavir.9NG575200, Pavir.9NG575300, Pavir.9NG575600, Pavir.9NG575700, Pavir.9NG576500, Pavir.9NG576900, Pavir.9NG577000, Pavir.9NG577200, Pavir.9NG579200, Pavir.9NG579900,
Pavir.9NG580100, Pavir.9NG580400, Pavir.9NG580500, Pavir.9NG580800, Pavir.9NG580900, Pavir.9NG581500, Pavir.9NG582700, Pavir.9NG583100, Pavir.9NG583400, Pavir.9NG583600, Pavir.9NG583900, Pavir.9NG584500, Pavir.9NG584700, Pavir.9NG584800, Pavir.9NG584900, Pavir.9NG585000, Pavir.9NG585600, Pavir.9NG585900, Pavir.9NG586500, Pavir.9NG586900, Pavir.9NG587200, Pavir.9NG587600, Pavir.9NG587800, Pavir.9NG588000, Pavir.9NG589800,
Pavir.9NG590000, Pavir.9NG590700, Pavir.9NG591000, Pavir.9NG592100, Pavir.9NG592600, Pavir.9NG592900, Pavir.9NG593100, Pavir.9NG593300, Pavir.9NG593400, Pavir.9NG593700, Pavir.9NG594300, Pavir.9NG594700, Pavir.9NG594800, Pavir.9NG596000, Pavir.9NG596100, Pavir.9NG596400, Pavir.9NG596700, Pavir.9NG596900, Pavir.9NG597100, Pavir.9NG597600, Pavir.9NG597700, Pavir.9NG598100, Pavir.9NG598300, Pavir.9NG599700, Pavir.9NG600800,
Pavir.9NG602000, Pavir.9NG603300, Pavir.9NG603400, Pavir.9NG603500, Pavir.9NG603800, Pavir.9NG604400, Pavir.9NG604600, Pavir.9NG605700, Pavir.9NG605800, Pavir.9NG606000, Pavir.9NG606200, Pavir.9NG607700, Pavir.9NG610700, Pavir.9NG611500, Pavir.9NG612000, Pavir.9NG612100, Pavir.9NG613300, Pavir.9NG613500, Pavir.9NG613700, Pavir.9NG614700, Pavir.9NG614900, Pavir.9NG615100, Pavir.9NG615400, Pavir.9NG616200, Pavir.9NG616800,
Pavir.9NG616900, Pavir.9NG617600, Pavir.9NG617700, Pavir.9NG617800, Pavir.9NG618600, Pavir.9NG618700, Pavir.9NG619100, Pavir.9NG619300, Pavir.9NG621500, Pavir.9NG621600, Pavir.9NG621700, Pavir.9NG622500, Pavir.9NG622600, Pavir.9NG622700, Pavir.9NG623400, Pavir.9NG624200, Pavir.9NG624300, Pavir.9NG625100, Pavir.9NG626200, Pavir.9NG626500, Pavir.9NG626700, Pavir.9NG626900, Pavir.9NG627000, Pavir.9NG627700, Pavir.9NG628200,
Pavir.9NG628500, Pavir.9NG628700, Pavir.9NG628800, Pavir.9NG629200, Pavir.9NG629300, Pavir.9NG629500, Pavir.9NG629800, Pavir.9NG630300, Pavir.9NG630500, Pavir.9NG630700, Pavir.9NG630900, Pavir.9NG631100, Pavir.9NG631800, Pavir.9NG632200, Pavir.9NG633100, Pavir.9NG633900, Pavir.9NG634200, Pavir.9NG634300, Pavir.9NG635000, Pavir.9NG635400, Pavir.9NG637300, Pavir.9NG638200, Pavir.9NG638600, Pavir.9NG640100, Pavir.9NG641300,
Pavir.9NG641500, Pavir.9NG641700, Pavir.9NG641800, Pavir.9NG642300, Pavir.9NG643000, Pavir.9NG643300, Pavir.9NG643600, Pavir.9NG644500, Pavir.9NG645700, Pavir.9NG646500, Pavir.9NG647500, Pavir.9NG648100, Pavir.9NG648200, Pavir.9NG648500, Pavir.9NG649000, Pavir.9NG651200, Pavir.9NG652000, Pavir.9NG652400, Pavir.9NG652900, Pavir.9NG653200, Pavir.9NG653300, Pavir.9NG653900, Pavir.9NG654500, Pavir.9NG654600, Pavir.9NG656300,
Pavir.9NG656600, Pavir.9NG657300, Pavir.9NG657900, Pavir.9NG658200, Pavir.9NG658300, Pavir.9NG658500, Pavir.9NG658700, Pavir.9NG658900, Pavir.9NG659700, Pavir.9NG659900, Pavir.9NG660600, Pavir.9NG661600, Pavir.9NG662400, Pavir.9NG662900, Pavir.9NG663200, Pavir.9NG663500, Pavir.9NG663900, Pavir.9NG664200, Pavir.9NG664400, Pavir.9NG664600, Pavir.9NG666600, Pavir.9NG666900, Pavir.9NG667000, Pavir.9NG667400, Pavir.9NG667500,
Pavir.9NG668200, Pavir.9NG668600, Pavir.9NG668900, Pavir.9NG669500, Pavir.9NG670600, Pavir.9NG670700, Pavir.9NG671100, Pavir.9NG672200, Pavir.9NG672600, Pavir.9NG672800, Pavir.9NG674300, Pavir.9NG674400, Pavir.9NG674500, Pavir.9NG675300, Pavir.9NG676300, Pavir.9NG676800, Pavir.9NG677100, Pavir.9NG678700, Pavir.9NG679000, Pavir.9NG679400, Pavir.9NG679500, Pavir.9NG679600, Pavir.9NG679900, Pavir.9NG680000, Pavir.9NG680400,
Pavir.9NG680500, Pavir.9NG681100, Pavir.9NG681200, Pavir.9NG681500, Pavir.9NG681600, Pavir.9NG682400, Pavir.9NG682500, Pavir.9NG683400, Pavir.9NG684500, Pavir.9NG684700, Pavir.9NG686300, Pavir.9NG686700, Pavir.9NG687200, Pavir.9NG687500, Pavir.9NG688300, Pavir.9NG688400, Pavir.9NG688900, Pavir.9NG689700, Pavir.9NG689900, Pavir.9NG690100, Pavir.9NG690400, Pavir.9NG690500, Pavir.9NG691000, Pavir.9NG691200, Pavir.9NG691500,
Pavir.9NG691600, Pavir.9NG691800, Pavir.9NG691900, Pavir.9NG692000, Pavir.9NG693000, Pavir.9NG693100, Pavir.9NG694100, Pavir.9NG694600, Pavir.9NG695500, Pavir.9NG695600, Pavir.9NG695700, Pavir.9NG695800, Pavir.9NG695900, Pavir.9NG697600, Pavir.9NG698500, Pavir.9NG698800, Pavir.9NG699500, Pavir.9NG699700, Pavir.9NG699900, Pavir.9NG700800, Pavir.9NG700900, Pavir.9NG701200, Pavir.9NG701600, Pavir.9NG703900, Pavir.9NG704100,
Pavir.9NG704500, Pavir.9NG704700, Pavir.9NG705300, Pavir.9NG705400, Pavir.9NG705900, Pavir.9NG706000, Pavir.9NG706500, Pavir.9NG706700, Pavir.9NG707800, Pavir.9NG708000, Pavir.9NG708100, Pavir.9NG709400, Pavir.9NG709600, Pavir.9NG709800, Pavir.9NG710100, Pavir.9NG710300, Pavir.9NG712000, Pavir.9NG712300, Pavir.9NG712400, Pavir.9NG713400, Pavir.9NG713600, Pavir.9NG713800, Pavir.9NG714000, Pavir.9NG714400, Pavir.9NG716500,
Pavir.9NG716600, Pavir.9NG717500, Pavir.9NG717600, Pavir.9NG717700, Pavir.9NG717900, Pavir.9NG718200, Pavir.9NG718700, Pavir.9NG719700, Pavir.9NG720400, Pavir.9NG720900, Pavir.9NG721200, Pavir.9NG722100, Pavir.9NG723800, Pavir.9NG724400, Pavir.9NG725300, Pavir.9NG726000, Pavir.9NG727400, Pavir.9NG727700, Pavir.9NG728000, Pavir.9NG728200, Pavir.9NG728400, Pavir.9NG728500, Pavir.9NG729500, Pavir.9NG729900, Pavir.9NG730100,
Pavir.9NG730200, Pavir.9NG730300, Pavir.9NG731100, Pavir.9NG731300, Pavir.9NG731500, Pavir.9NG731900, Pavir.9NG733300, Pavir.9NG733700, Pavir.9NG733900, Pavir.9NG734600, Pavir.9NG735600, Pavir.9NG735700, Pavir.9NG736000, Pavir.9NG736200, Pavir.9NG736300, Pavir.9NG736400, Pavir.9NG736500, Pavir.9NG736700, Pavir.9NG736800, Pavir.9NG736900, Pavir.9NG737300, Pavir.9NG737600, Pavir.9NG738000, Pavir.9NG738800, Pavir.9NG738900,
Pavir.9NG739300, Pavir.9NG740000, Pavir.9NG740100, Pavir.9NG740300, Pavir.9NG742000, Pavir.9NG742900, Pavir.9NG743000, Pavir.9NG744000, Pavir.9NG744100, Pavir.9NG744700, Pavir.9NG744800, Pavir.9NG745100, Pavir.9NG746200, Pavir.9NG747500, Pavir.9NG748500, Pavir.9NG748600, Pavir.9NG748700, Pavir.9NG749300, Pavir.9NG749800, Pavir.9NG750000, Pavir.9NG750100, Pavir.9NG750600, Pavir.9NG751100, Pavir.9NG751800, Pavir.9NG751900,
Pavir.9NG753000, Pavir.9NG753500, Pavir.9NG753900, Pavir.9NG754000, Pavir.9NG755200, Pavir.9NG755600, Pavir.9NG755700, Pavir.9NG756500, Pavir.9NG757900, Pavir.9NG758000, Pavir.9NG758200, Pavir.9NG758300, Pavir.9NG759000, Pavir.9NG760300, Pavir.9NG760400, Pavir.9NG760700, Pavir.9NG761500, Pavir.9NG761600, Pavir.9NG761700, Pavir.9NG762000, Pavir.9NG762500, Pavir.9NG762600, Pavir.9NG763100, Pavir.9NG764500, Pavir.9NG766000,
Pavir.9NG766400, Pavir.9NG766500, Pavir.9NG766600, Pavir.9NG766800, Pavir.9NG767300, Pavir.9NG768300, Pavir.9NG769900, Pavir.9NG770200, Pavir.9NG771000, Pavir.9NG771200, Pavir.9NG771900, Pavir.9NG772600, Pavir.9NG772700, Pavir.9NG773000, Pavir.9NG773800, Pavir.9NG775900, Pavir.9NG776800, Pavir.9NG777000, Pavir.9NG777200, Pavir.9NG777400, Pavir.9NG777500, Pavir.9NG778200, Pavir.9NG778700, Pavir.9NG780700, Pavir.9NG781400,
Pavir.9NG782300, Pavir.9NG782400, Pavir.9NG782500, Pavir.9NG782600, Pavir.9NG782900, Pavir.9NG783700, Pavir.9NG784900, Pavir.9NG785700, Pavir.9NG785800, Pavir.9NG786600, Pavir.9NG786700, Pavir.9NG786900, Pavir.9NG787700, Pavir.9NG787900, Pavir.9NG788100, Pavir.9NG788200, Pavir.9NG789100, Pavir.9NG789600, Pavir.9NG790000, Pavir.9NG790200, Pavir.9NG791000, Pavir.9NG791100, Pavir.9NG791200, Pavir.9NG791300, Pavir.9NG791900,
Pavir.9NG792100, Pavir.9NG792500, Pavir.9NG792700, Pavir.9NG792900, Pavir.9NG793200, Pavir.9NG793300, Pavir.9NG794000, Pavir.9NG794100, Pavir.9NG794300, Pavir.9NG794700, Pavir.9NG794800, Pavir.9NG795500, Pavir.9NG796700, Pavir.9NG797900, Pavir.9NG798000, Pavir.9NG798800, Pavir.9NG799300, Pavir.9NG800300, Pavir.9NG800400, Pavir.9NG800800, Pavir.9NG800900, Pavir.9NG801600, Pavir.9NG801800, Pavir.9NG802300, Pavir.9NG803400,
Pavir.9NG803500, Pavir.9NG803900, Pavir.9NG804100, Pavir.9NG804600, Pavir.9NG804700, Pavir.9NG804900, Pavir.9NG805100, Pavir.9NG806600, Pavir.9NG807000, Pavir.9NG807100, Pavir.9NG807300, Pavir.9NG807900, Pavir.9NG808000, Pavir.9NG808800, Pavir.9NG809300, Pavir.9NG809900, Pavir.9NG810700, Pavir.9NG810800, Pavir.9NG812100, Pavir.9NG812200, Pavir.9NG813200, Pavir.9NG813400, Pavir.9NG814400, Pavir.9NG814900, Pavir.9NG816100,
Pavir.9NG816700, Pavir.9NG817000, Pavir.9NG818500, Pavir.9NG819400, Pavir.9NG819500, Pavir.9NG820400, Pavir.9NG821600, Pavir.9NG821700, Pavir.9NG822600, Pavir.9NG822700, Pavir.9NG822900, Pavir.9NG823200, Pavir.9NG823300, Pavir.9NG823400, Pavir.9NG823500, Pavir.9NG823800, Pavir.9NG824200, Pavir.9NG824700, Pavir.9NG824900, Pavir.9NG826000, Pavir.9NG826900, Pavir.9NG827400, Pavir.9NG827800, Pavir.9NG828000, Pavir.9NG828200,
Pavir.9NG828800, Pavir.9NG829000, Pavir.9NG829800, Pavir.9NG830300, Pavir.9NG831600, Pavir.9NG832000, Pavir.9NG832200, Pavir.9NG832800, Pavir.9NG833200, Pavir.9NG833400, Pavir.9NG833800, Pavir.9NG833900, Pavir.9NG834000, Pavir.9NG834400, Pavir.9NG834800, Pavir.9NG835000, Pavir.9NG835300, Pavir.9NG835600, Pavir.9NG835700, Pavir.9NG835900, Pavir.9NG836200, Pavir.9NG836600, Pavir.9NG837700, Pavir.9NG840000, Pavir.9NG840600,
Pavir.9NG841600, Pavir.9NG843200, Pavir.9NG843600, Pavir.9NG843700, Pavir.9NG844500, Pavir.9NG845000, Pavir.9NG845500, Pavir.9NG846100, Pavir.9NG846200, Pavir.9NG846900, Pavir.9NG847100, Pavir.9NG847300, Pavir.9NG848000, Pavir.9NG848800, Pavir.9NG849400, Pavir.9NG849500, Pavir.9NG850200, Pavir.9NG850500, Pavir.9NG850600, Pavir.9NG850700, Pavir.9NG851000, Pavir.9NG851100, Pavir.9NG851700, Pavir.9NG852700, Pavir.9NG853200

Regulon: Pavir.2NG085000 targets
